Organism: Corynebacterium aurimucosum ATCC 700975. Proteins placed by automatic annotation (unreviewed entries).

Member: 3-hydroxyacyl-CoA dehydrogenase (EC 1.1.1.35). Genes: fadB (cauri_0585, C3PEC8)
  a (3S)-3-hydroxyacyl-CoA + NAD(+) = a 3-oxoacyl-CoA + NADH + H(+) [RHEA:22432]

Pathway: fatty acid beta-oxidation (lipid metabolism) in Corynebacterium aurimucosum ATCC 700975.
